A KEGG organism pathway
Organism: Streptomyces laurentii (Prokaryotes > Bacteria > Actinomycetota > Streptomyces)
Derived from the reference map by orthology, which does not show that the pathway is active here.

## Reaction sequence 1
Step 1: D-Fructose 6-phosphate <=> D-Mannose 6-phosphate. D-Mannose 6-phosphate <=> D-Fructose 6-phosphate (R00772, EC 5.3.1.8). Catalysed by mannose-6-phosphate isomerase: SLA_2748.
Step 2: D-Mannose 6-phosphate <=> D-Mannose 1-phosphate (R01818, EC 5.4.2.8). Catalysed by phosphomannomutase: SLA_2751, SLA_4775; mannose-1-phosphate guanylyltransferase / phosphomannomutase: SLA_0881.
Step 3: D-Mannose 1-phosphate => GDP-mannose. GTP + D-Mannose 1-phosphate <=> Diphosphate + GDP-mannose (R00885, EC 2.7.7.13). Catalysed by mannose-1-phosphate guanylyltransferase: SLA_2762; mannose-1-phosphate guanylyltransferase / phosphomannomutase: SLA_0881.

## Further reactions
- D-Fructose => D-Fructose 6-phosphate. ATP + D-Fructose <=> ADP + D-Fructose 6-phosphate (R00760, EC 2.7.1.4). Catalysed by fructokinase: SLA_1474.
- D-Fructose 6-phosphate => D-Fructose 1,6-bisphosphate. ATP + D-Fructose 6-phosphate <=> ADP + D-Fructose 1,6-bisphosphate (R00756, EC 2.7.1.11). Catalysed by ATP-dependent phosphofructokinase / diphosphate-dependent phosphofructokinase: SLA_0727, SLA_5309.
- D-Fructose 1,6-bisphosphate => D-Fructose 6-phosphate. D-Fructose 1,6-bisphosphate + H2O <=> D-Fructose 6-phosphate + Orthophosphate (R00762, EC 3.1.3.11). Catalysed by fructose-1,6-bisphosphatase II: SLA_4902.
- D-Fructose 6-phosphate <=> D-Fructose 1,6-bisphosphate. Diphosphate + D-Fructose 6-phosphate <=> Orthophosphate + D-Fructose 1,6-bisphosphate (R00764, EC 2.7.1.90). Catalysed by ATP-dependent phosphofructokinase / diphosphate-dependent phosphofructokinase: SLA_0727, SLA_5309.
- D-Fructose 1,6-bisphosphate <=> D-Glyceraldehyde 3-phosphate. D-Fructose 1,6-bisphosphate <=> Glycerone phosphate + D-Glyceraldehyde 3-phosphate (R01068, EC 4.1.2.13). Catalysed by fructose-bisphosphate aldolase, class II: SLA_3477, SLA_4110.
- D-Glyceraldehyde 3-phosphate <=> Glycerone phosphate (R01015, EC 5.3.1.1). Catalysed by triosephosphate isomerase (TIM): SLA_1466.
- D-Fructose 1-phosphate <=> Glycerone phosphate + D-Glyceraldehyde (R02568, EC 4.1.2.13). Catalysed by fructose-bisphosphate aldolase, class II: SLA_3477, SLA_4110.
- alpha-D-Glucose <=> D-Fructose (R00878, EC 5.3.1.5). Catalysed by xylose isomerase: SLA_0100.
- L-Fuculose 1-phosphate => (S)-Lactaldehyde + Glycerone phosphate. L-Fuculose 1-phosphate <=> Glycerone phosphate + (S)-Lactaldehyde (R02262, EC 4.1.2.17). Catalysed by L-fuculose-phosphate aldolase: SLA_5849.
- D-Allose 6-phosphate <=> D-Allulose 6-phosphate (R09030, EC 5.3.1.6). Catalysed by ribose 5-phosphate isomerase B: SLA_2308.
- L-Fucose => L-Fucono-1,5-lactone. L-Fucose + NAD+ <=> L-Fucono-1,5-lactone + NADH + H+ (R08926, EC 1.1.1.122). Catalysed by D-threo-aldose 1-dehydrogenase: SLA_3544.
- D-Mannitol 1-phosphate <=> Mannitol. D-Mannitol 1-phosphate + H2O <=> Mannitol + Orthophosphate (R02167, EC 3.1.3.22). Catalysed by mannitol-1-/sugar-/sorbitol-6-phosphatase: SLA_1964.

The pathway described above: Fructose and mannose metabolism - Streptomyces laurentii
KEGG pathway slau00051
Class: Metabolism > Carbohydrate metabolism

## Modules complete in this genome
- GDP-Man biosynthesis, Fru-6P => GDP-Man (M01000)
